Organism: Magnolia biondii
Source: MapMan bin assignment (PLAZA 5.0)

Genes assigned to this bin (4):
MBI02_g17337_MAGBIO, MBI04_g11447_MAGBIO, MBI09_g36360_MAGBIO, MBI12_g24113_MAGBIO

MapMan bin: Protein homeostasis > proteolysis > metallopeptidase activities > aminopeptidase activities > M24-class methionyl aminopeptidase (MAP1)
Identifier: 19.4.5.6.1
Parent bin: Protein homeostasis > proteolysis > metallopeptidase activities > aminopeptidase activities
